Organism: Actinacidiphila reveromycinica. Proteins placed by automatic annotation (unreviewed entries).

Member: N-acylneuraminate cytidylyltransferase (EC 2.7.7.43). Genes: RVR_6400 (A0A7U3UW52)
  an N-acylneuraminate + CTP = a CMP-N-acyl-beta-neuraminate + diphosphate [RHEA:11344]

Pathway: N-acetylneuraminate metabolism (amino-sugar metabolism) in Actinacidiphila reveromycinica.
